formaldehyde oxidation VII (THF pathway)

Organism: Catharanthus roseus
Source: CroseusCyc enzyme list, placed on PMN pathways by enzyme name (computationally predicted pathway/genome database)

Identifier: PWY-7909
Pathway class: Formaldehyde Oxidation
Linked pathways: formate -> formate assimilation into 5,10-methylenetetrahydrofolate -> formate oxidation to CO2
Evidence in the reference record: computational

Steps:
1. formaldehyde + a tetrahydrofolate => a 5,10-methylenetetrahydrofolate + H2O (EC 2.1.2; RXN-2881; spontaneous)
2. a 5,10-methylenetetrahydrofolate + NADP+ <=> a 5,10-methenyltetrahydrofolate + NADPH (EC 1.5.1.5; METHYLENETHFDEHYDROG-NADP-RXN)
   enzyme: methylenetetrahydrofolate dehydrogenase, encoded by CRO_137349, CRO_115189, CRO_112623, CRO_119103, CRO_119104
3. a 5,10-methenyltetrahydrofolate + H2O <=> an N10-formyltetrahydrofolate + H+ (EC 3.5.4.9; METHENYLTHFCYCLOHYDRO-RXN)
   enzyme: methenyltetrahydrofolate cyclohydrolase, encoded by CRO_137349, CRO_115189, CRO_112623, CRO_119103, CRO_119104
4. an N10-formyltetrahydrofolate + H2O => a tetrahydrofolate + formate + H+ (EC 3.5.1.10; FORMYLTHFDEFORMYL-RXN)
   enzyme: formyltetrahydrofolate deformylase, encoded by CRO_131891

Genes (6): CRO_137349, CRO_115189, CRO_112623, CRO_119103, CRO_119104, CRO_131891
